Organism: Physcomitrium patens
Source: MapMan bin assignment (PLAZA 5.0)

Genes assigned to this bin (5):
LOC112272826 LOC112273920 LOC112274863 LOC112295578 Pp3c1_17360

MapMan bin: Protein modification > phosphorylation > TKL protein kinase superfamily > LRR-XIII protein kinase families > protein kinase (LRR-XIIIb)
Identifier: 18.4.1.13.2
Parent bin: Protein modification > phosphorylation > TKL protein kinase superfamily > LRR-XIII protein kinase families
